Lysine biosynthesis in unclassified Butyricimonas (metagenomic species pangenome msp_1340)
Subsystem of Gut microbiome atlas model msp_1340, a genome-scale metabolic model of unclassified Butyricimonas (metagenomic species pangenome msp_1340). It holds 16 reactions.
The model file names no subsystems; reactions are grouped by the subsystem or pathway that their identifiers have in BiGG, VMH, KEGG or MetaCyc, so a group may be only a fragment of its pathway.

1. L-2-Aminoadipate:2-oxoglutarate aminotransferase (rxn01423), EC 2.6.1.39
   2-Oxoglutarate + L-2-Aminoadipate <=> L-Glutamate + 2-Oxoadipate  (cytosol)

2. Acetyl-L,L-diaminopimelate aminotransferase (rxn03086), EC 2.6.1.-
   2-Oxoglutarate + N-acetyl-LL-2,6-diaminopimelate <=> L-Glutamate + L-2-Acetamido-6-oxopimelate  (cytosol)

3. N-Succinyl-L-2,6-diaminoheptanedioate:2-ocoglytarate (rxn03087), EC 2.6.1.17
   2-Oxoglutarate + N-Succinyl-L-2,6-diaminopimelate <=> L-Glutamate + N-Succinyl-L-2-amino-6-oxopimelate  (cytosol)

4. Acetyl-CoA:L-2,3,4,5-tetrahydrodipicolinate N2-acetyltransferase (rxn03030), EC 2.3.1.89
   H2O + Acetyl-CoA + tetrahydrodipicolinate <=> CoA + L-2-Acetamido-6-oxopimelate  (cytosol)

5. N6-Acetyl-LL-2,6-diaminoheptanedioate amidohydrolase (rxn01972), EC 3.5.1.47
   H2O + N-acetyl-LL-2,6-diaminopimelate => Acetate + LL-2,6-Diaminopimelate  (cytosol)

6. N-Succinyl-LL-2,6-diaminoheptanedioate amidohydrolase (rxn01973), EC 3.5.1.18
   H2O + N-Succinyl-L-2,6-diaminopimelate <=> Succinate + LL-2,6-Diaminopimelate  (cytosol)

7. LL-2,6-Diaminoheptanedioate 2-epimerase (rxn01974), EC 5.1.1.7
   LL-2,6-Diaminopimelate <=> meso-2,6-Diaminopimelate  (cytosol)

8. meso-2,6-Diaminoheptanedioate carboxy-lyase (rxn00313), EC 4.1.1.20
   H+ + meso-2,6-Diaminopimelate => CO2 + L-Lysine  (cytosol)

9. meso-2,6-diaminoheptanedioate:NADP+ oxidoreductase (deaminating) (rxn01991), EC 1.4.1.16
   H2O + NADP + meso-2,6-Diaminopimelate <=> NADPH + NH3 + H+ + L-2-Amino-6-oxopimelate  (cytosol)

10. UDP-N-acetylmuramoyl-L-alanyl-D-glutamate:meso-2,6- (rxn02011), EC 6.3.2.13
   ATP + meso-2,6-Diaminopimelate + UDP-N-acetylmuramoyl-L-alanyl-D-glutamate => ADP + Phosphate + H+ + UDP-N-acetylmuramoyl-L-alanyl-D-gamma-glutamyl-meso-2-6-diaminopimelate  (cytosol)

11. UDP-N-acetylmuramoyl-L-alanyl-D-glutamyl-meso-2,6- (rxn03164), EC 6.3.2.10, 6.3.2.15
   ATP + Ala-Ala + UDP-N-acetylmuramoyl-L-alanyl-D-gamma-glutamyl-meso-2-6-diaminopimelate => ADP + Phosphate + H+ + UDP-N-acetylmuramoyl-L-alanyl-D-glutamyl-6-carboxy-L-lysyl-D-alanyl- D-alanine  (cytosol)

12. LL-2,6-diaminoheptanedioate:2-oxoglutarate aminotransferase (rxn07441), EC 2.6.1.83
   2-Oxoglutarate + LL-2,6-Diaminopimelate => H2O + L-Glutamate + H+ + tetrahydrodipicolinate  (cytosol)

13. 2,3,4,5-Tetrahydrodipicolinate:NAD+ oxidoreductase (rxn02928), EC 1.3.1.26
   NAD + tetrahydrodipicolinate <=> NADH + H+ + Dihydrodipicolinate  (cytosol)

14. 2,3,4,5-Tetrahydrodipicolinate:NADP+ oxidoreductase (rxn02929), EC 1.3.1.26
   NADP + tetrahydrodipicolinate <=> NADPH + H+ + Dihydrodipicolinate  (cytosol)

15. 2-Hydroxybutane-1,2,4-tricarboxylate hydro-lyase (rxn02466), EC 4.2.1.36, 4.2.1.79
   Homocitrate <=> H2O + cis-Homoaconitate  (cytosol)

16. Homoisocitrate hydro-lyase (rxn03034), EC 4.2.1.36
   Homoisocitrate <=> H2O + cis-Homoaconitate  (cytosol)